Cell wall organisation > hemicellulose > xylan > biosynthesis
Helianthus annuus, MapMan bin assignment (PLAZA 5.0)

Identifier: 21.2.2.1
Parent bin: Cell wall organisation > hemicellulose > xylan
Child terms with annotated genes: Cell wall organisation > hemicellulose > xylan > biosynthesis > galacturonosyltransferase (13); Cell wall organisation > hemicellulose > xylan > biosynthesis > glucuronosyltransferase activities (8); Cell wall organisation > hemicellulose > xylan > biosynthesis > xylosyltransferase activities (9)

Cell wall organisation > hemicellulose > xylan > biosynthesis > galacturonosyltransferase (13):
- HanXRQChr01g0003221
- HanXRQChr01g0023301
- HanXRQChr02g0037541
- HanXRQChr04g0104521
- HanXRQChr09g0265061
- HanXRQChr10g0285531
- HanXRQChr12g0371251
- HanXRQChr15g0464281
- HanXRQChr15g0476081
- HanXRQChr15g0476321
- HanXRQChr16g0523921
- HanXRQChr17g0546911
- HanXRQChr17g0570301

Cell wall organisation > hemicellulose > xylan > biosynthesis > glucuronosyltransferase activities (8):
HanXRQChr04g0109381, HanXRQChr01g0019561, HanXRQChr14g0452531, HanXRQChr05g0150921, HanXRQChr05g0161151, HanXRQChr02g0055461, HanXRQChr13g0396241, HanXRQChr13g0409751

Cell wall organisation > hemicellulose > xylan > biosynthesis > xylosyltransferase activities (9):
- HanXRQChr01g0030391
- HanXRQChr16g0498961
- HanXRQChr15g0491931
- HanXRQChr09g0273791
- HanXRQChr14g0460431
- HanXRQChr01g0027461
- HanXRQChr12g0380001
- HanXRQChr01g0004101
- HanXRQChr10g0277661
